Lyases: carbon-oxygen lyases (EC 4.2) in the metabolic network seed_Seed243230_1 of Deinococcus radiodurans (strain ATCC 13939 / DSM 20539 / JCM 16871 / CCUG 27074 / LMG 4051 / NBRC 15346 / NCIMB 9279 / VKM B-1422 / R1)

- carbonate hydro-lyase (carbon-dioxide-forming) (rxn00102): hydrogencarbonate + H(+) <=> CO2 + H2O [cytoplasm]. Genes: peg.2419. EC 4.2.1.1
- Homoisocitrate hydro-lyase (rxn03034): cis-homoaconitate + H2O <=> (2R,3S)-homoisocitrate [cytoplasm]. Genes: peg.1792 or peg.1796. EC 4.2.1.36, 4.2.1.114
- D-erythro-1-(Imidazol-4-yl)glycerol 3-phosphate hydro-lyase (rxn02473): D-erythro-1-(imidazol-4-yl)glycerol 3-phosphate => 3-(imidazol-4-yl)-2-oxopropyl phosphate + H2O [cytoplasm]. Genes: peg.606. EC 4.2.1.19
- 5-aminolevulinate hydro-lyase (adding 5-aminolevulinate and cyclizing; porphobilinogen-forming) (rxn00029): 2 5-aminolevulinate => H(+) + porphobilinogen + 2 H2O [cytoplasm]. Genes: peg.2342. EC 4.2.1.24
- O-phospho-L-homoserine phosphate-lyase (adding water;L-threonine-forming) (rxn01069): O-phospho-L-homoserine + H2O => L-threonine + phosphate [cytoplasm]. Genes: peg.3173. EC 4.2.3.1
- Hydroxymethylbilane hydro-lyase(cyclizing) (rxn02264): uroporphyrinogen III + H2O <=> hydroxymethylbilane [cytoplasm]. Genes: peg.969 or peg.2825. EC 4.2.1.75
- (S)-3-Hydroxytetradecanoyl-CoA hydro-lyase (rxn03241): (2E)-tetradecenoyl-CoA + H2O <=> (3S)-hydroxytetradecanoyl-CoA [cytoplasm]. Genes: peg.299 or peg.1669 or peg.2689 or peg.367. EC 4.2.1.17
- 4-methyl-3-hydroxy-hexanoyl-ACP hydro-lyase (rxn05361): 4-methyl-3-hydroxy-hexanoyl-ACP <=> 4-methyl-trans-hex-2-enoyl-ACP + H2O [cytoplasm]. Genes: peg.1257. EC 4.2.1.0
- 6-methyl-3-hydroxy-octanoyl-ACP hydro-lyase (rxn05365): 6-methyl-3-hydroxy-octanoyl-ACP <=> 6-methyl-trans-oct-2-enoyl-ACP + H2O [cytoplasm]. Genes: peg.1257. EC 4.2.1.0
- 8-methyl-3-hydroxy-decanoyl-ACP hydro-lyase (rxn05369): 8-methyl-3-hydroxy-decanoyl-ACP <=> 8-methyl-trans-dec-2-enoyl-ACP + H2O [cytoplasm]. Genes: peg.1257. EC 4.2.1.0
- 10-methyl-3-hydroxy-dodecanoyl-ACP hydro-lyase (rxn05373): 10-methyl-trans-dodec-2-enoyl-ACP + H2O <=> 10-methyl-3-hydroxy-dodecanoyl-ACP [cytoplasm]. Genes: peg.1257. EC 4.2.1.0
- 12-methyl-3-hydroxy-tetra-decanoyl-ACP hydro-lyase (rxn05377): 12-methyl-trans-tetra-dec-2-enoyl-ACP + H2O <=> 12-methyl-3-hydroxy-tetra-decanoyl-ACP [cytoplasm]. Genes: peg.1257. EC 4.2.1.0
- 14-methyl-3-hydroxy-hexa-decanoyl-ACP hydro-lyase (rxn05381): 14-methyl-trans-hexa-dec-2-enoyl-ACP + H2O <=> 14-methyl-3-hydroxy-hexa-decanoyl-ACP [cytoplasm]. Genes: peg.1257. EC 4.2.1.0
- 5-methyl-3-hydroxy-hexanoyl-ACP hydro-lyase (rxn05386): 5-methyl-3-hydroxy-hexanoyl-ACP <=> 5-methyl-trans-hex-2-enoyl-ACP + H2O [cytoplasm]. Genes: peg.1257. EC 4.2.1.0
- 7-methyl-3-hydroxy-octanoyl-ACP hydro-lyase (rxn05390): 7-methyl-3-hydroxy-octanoyl-ACP <=> 7-methyl-trans-oct-2-enoyl-ACP + H2O [cytoplasm]. Genes: peg.1257. EC 4.2.1.0
- 9-methyl-3-hydroxy-decanoyl-ACP hydro-lyase (rxn05394): 9-methyl-3-hydroxy-decanoyl-ACP <=> 9-methyl-trans-dec-2-enoyl-ACP + H2O [cytoplasm]. Genes: peg.1257. EC 4.2.1.0
- 11-methyl-3-hydroxy-dodecanoyl-ACP hydro-lyase (rxn05398): 11-methyl-trans-dodec-2-enoyl-ACP + H2O <=> 11-methyl-3-hydroxy-dodecanoyl-ACP [cytoplasm]. Genes: peg.1257. EC 4.2.1.0
- 13-methyl-3-hydroxy-tetra-decanoyl-ACP hydro-lyase (rxn05402): 13-methyl-trans-tetra-dec-2-enoyl-ACP + H2O <=> 13-methyl-3-hydroxy-tetra-decanoyl-ACP [cytoplasm]. Genes: peg.1257. EC 4.2.1.0
- 15-methyl-3-hydroxy-hexa-decanoyl-ACP hydro-lyase (rxn05406): 15-methyl-trans-hexa-dec-2-enoyl-ACP + H2O <=> 15-methyl-3-hydroxy-hexa-decanoyl-ACP [cytoplasm]. Genes: peg.1257. EC 4.2.1.0
- 4-methyl-3-hydroxy-pentanoyl-ACP hydro-lyase (rxn05411): 4-methyl-3-hydroxy-pentanoyl-ACP <=> 4-methyl-trans-pent-2-enoyl-ACP + H2O [cytoplasm]. Genes: peg.1257. EC 4.2.1.0
- 6-methyl-3-hydroxy-heptanoyl-ACP hydro-lyase (rxn05415): 6-methyl-3-hydroxy-heptanoyl-ACP <=> 6-methyl-trans-hept-2-enoyl-ACP + H2O [cytoplasm]. Genes: peg.1257. EC 4.2.1.0
- 8-methyl-3-hydroxy-nonanoyl-ACP hydro-lyase (rxn05419): 8-methyl-3-hydroxy-nonanoyl-ACP <=> 8-methyl-trans-non-2-enoyl-ACP + H2O [cytoplasm]. Genes: peg.1257. EC 4.2.1.0
- 10-methyl-3-hydroxy-undecanoyl-ACP hydro-lyase (rxn05423): 10-methyl-trans-undec-2-enoyl-ACP + H2O <=> 10-methyl-3-hydroxy-undecanoyl-ACP [cytoplasm]. Genes: peg.1257. EC 4.2.1.0
- 12-methyl-3-hydroxy-tridecanoyl-ACP hydro-lyase (rxn05427): 12-methyl-trans-tridec-2-enoyl-ACP + H2O <=> 12-methyl-3-hydroxy-tridecanoyl-ACP [cytoplasm]. Genes: peg.1257. EC 4.2.1.0
- 14-methyl-3-hydroxy-pentadecanoyl-ACP hydro-lyase (rxn05431): 14-methyl-trans-pentadec-2-enoyl-ACP + H2O <=> 14-methyl-3-hydroxy-pentadecanoyl-ACP [cytoplasm]. Genes: peg.1257. EC 4.2.1.0
- trans-Octodec-2-enoyl-ACP hydro-lyase (rxn05462): 3-Hydroxyoctodecanoyl-ACP <=> trans-Octodec-2-enoyl-ACP + H2O [cytoplasm]. Genes: peg.1257. EC 4.2.1.0
- prephenate hydro-lyase (decarboxylating; phenylpyruvate-forming) (rxn01000): H(+) + prephenate => CO2 + 3-phenylpyruvate + H2O [cytoplasm]. Genes: peg.1330. EC 4.2.1.51
- (S)-3-Hydroxyisobutyryl-CoA hydro-lyase (rxn02949): 2-methylpropenoyl-CoA + H2O <=> (R)-3-hydroxy-isobutanoyl-CoA [cytoplasm]. Genes: peg.299 or peg.1669 or peg.2689 or peg.367. EC 4.2.1.17
- R04132 (rxn02883): (4S)-4-hydroxy-2-oxoheptanedioate => (4Z)-2-oxohept-4-enedioate + H2O [cytoplasm]. Genes: peg.2936. EC 4.2.1.163
- 2-Dehydro-3-deoxy-D-arabino-heptonate 7-phosphate phosphate-lyase (cyclyzing) (rxn02212): 7-phospho-2-dehydro-3-deoxy-D-arabino-heptonate => 3-dehydroquinate + phosphate [cytoplasm]. Genes: peg.960. EC 4.2.3.4
- 3-Dehydroquinate hydro-lyase (rxn02213): 3-dehydroquinate => 3-dehydroshikimate + H2O [cytoplasm]. Genes: peg.961. EC 4.2.1.10
- (S)-Hydroxyhexanoyl-CoA hydro-lyase (rxn03250): (2E)-hexenoyl-CoA + H2O <=> (3S)-hydroxyhexanoyl-CoA [cytoplasm]. Genes: peg.299 or peg.1669 or peg.2689 or peg.367. EC 4.2.1.17
- (S)-3-Hydroxydodecanoyl-CoA hydro-lyase (rxn02911): (2E)-dodecenoyl-CoA + H2O <=> (3S)-3-hydroxydodecanoyl-CoA [cytoplasm]. Genes: peg.299 or peg.1669 or peg.2689 or peg.367. EC 4.2.1.17
- citrate hydro-lyase (cis-aconitate-forming) (rxn00974): cis-aconitate + H2O <=> citrate [cytoplasm]. Genes: peg.1902. EC 4.2.1.3
- isocitrate hydro-lyase (cis-aconitate-forming) (rxn01388): cis-aconitate + H2O <=> isocitrate(3-) [cytoplasm]. Genes: peg.1902. EC 4.2.1.3
- citrate hydroxymutase (rxn00973): citrate <=> isocitrate(3-) [cytoplasm]. Genes: peg.1902. EC 4.2.1.3
- (S)-3-Hydroxyhexadecanoyl-CoA hydro-lyase (rxn03240): (2E)-hexadecenoyl-CoA + H2O <=> (3S)-hydroxyhexadecanoyl-CoA [cytoplasm]. Genes: peg.299 or peg.1669 or peg.2689 or peg.367. EC 4.2.1.17
- 2-Isopropylmalate hydro-lyase (rxn02789): 2-isopropylmaleate + H2O <=> (2S)-2-isopropylmalate [cytoplasm]. Genes: peg.1960 or peg.1966. EC 4.2.1.33
- 3-Isopropylmalate hydro-lyase (rxn02811): 2-isopropylmaleate + H2O <=> (2R,3S)-3-isopropylmalate [cytoplasm]. Genes: peg.1960 and peg.1966. EC 4.2.1.33
- 2-Hydroxybutane-1,2,4-tricarboxylate hydro-lyase (rxn02466): (2R)-homocitrate <=> cis-homoaconitate + H2O [cytoplasm]. Genes: peg.1792 or peg.1796. EC 4.2.1.114
- dTDPglucose 4,6-hydro-lyase (rxn01997): dTDP-alpha-D-glucose => dTDP-4-dehydro-6-deoxy-alpha-D-glucose + H2O [cytoplasm]. Genes: peg.2855. EC 4.2.1.46
- L-serine hydro-lyase [adding 1-C-(indol-3-yl)glycerol 3-phosphate; L-tryptophan and glyceraldehyde-3-phosphate-forming] (rxn01964): L-tryptophan + D-glyceraldehyde 3-phosphate + H2O <=> (1S,2R)-1-C-(indol-3-yl)glycerol 3-phosphate + L-serine [cytoplasm]. Genes: peg.1124 and peg.1125. EC 4.2.1.20
- L-serine hydro-lyase (adding indole; L-tryptophan-forming) (rxn00474): L-tryptophan + H2O <=> indole + L-serine [cytoplasm]. Genes: peg.1124 and peg.1125. EC 4.2.1.20
- (3R)-3-Hydroxybutanoyl-CoA hydro-lyase (rxn02168): (2E)-butenoyl-CoA + H2O <=> (3R)-3-hydroxybutanoyl-CoA [cytoplasm]. Genes: peg.1334. EC 4.2.1.55
- (S)-Hydroxyoctanoyl-CoA hydro-lyase (rxn03247): (2E)-octenoyl-CoA + H2O <=> (3S)-hydroxyoctanoyl-CoA [cytoplasm]. Genes: peg.299 or peg.1669 or peg.2689 or peg.367. EC 4.2.1.17
- (S)-Hydroxydecanoyl-CoA hydro-lyase (rxn03245): (3S)-hydroxydecanoyl-CoA <=> (2E)-decenoyl-CoA + H2O [cytoplasm]. Genes: peg.299 or peg.1669 or peg.2689 or peg.367. EC 4.2.1.17
- uracil hydro-lyase (adding D-ribose 5-phosphate;pseudouridine-5'-phosphate-forming) (rxn00776): alpha-D-ribofuranose 5-phosphate + Uracil <=> 2 H(+) + psi-UMP + H2O [cytoplasm]. Genes: (peg.1079 and peg.1971) or (peg.1506 and peg.2470). EC 4.2.1.70
- (R)-2,3-Dihydroxy-3-methylpentanoate hydro-lyase (rxn03437): (2R,3R)-2,3-dihydroxy-3-methylpentanoate => (S)-3-methyl-2-oxopentanoate + H2O [cytoplasm]. Genes: peg.1315. EC 4.2.1.9
- (2S,3S)-3-Hydroxy-2-methylbutanoyl-CoA hydro-liase (rxn02934): (2E)-2-methylbut-2-enoyl-CoA + H2O <=> (2S,3S)-3-hydroxy-2-methylbutanoyl-CoA [cytoplasm]. Genes: peg.299 or peg.1669 or peg.2656 or peg.2689 or peg.367. EC 4.2.1.17
- 4,5-Dihydro-4-oxo-5-imidazolepropanoate hydro-lyase (rxn02085): trans-urocanate + H(+) + H2O <=> 3-(4-oxo-4,5-dihydro-1H-imidazol-5-yl)propanoic acid [cytoplasm]. Genes: peg.2965. EC 4.2.1.49
- (S)-3-Hydroxybutanoyl-CoA hydro-lyase (rxn02167): (3S)-3-hydroxybutanoyl-CoA <=> (2E)-butenoyl-CoA + H2O [cytoplasm]. Genes: peg.299 or peg.1669 or peg.2689 or peg.367. EC 4.2.1.17
- (S)-malate hydro-lyase (fumarate-forming) (rxn00799): (S)-malate <=> fumarate + H2O [cytoplasm]. Genes: peg.2805. EC 4.2.1.2
- O-Phospho-4-hydroxy-L-threonine phospho-lyase (adding water) (rxn03446): 4-(phosphooxy)-L-threonine + H2O => 4-hydroxy-L-threonine + phosphate [cytoplasm]. Genes: peg.3173. EC 4.2.3.1
- 5-O-(1-Carboxyvinyl)-3-phosphoshikimate phosphate-lyase (chorismate-forming) (rxn01255): 5-O-(1-carboxyvinyl)-3-phosphoshikimate => chorismate + phosphate [cytoplasm]. Genes: peg.958. EC 4.2.3.5
- 2,3-Dihydroxy-3-methylbutanoate hydro-lyase (rxn00898): (2R)-2,3-dihydroxy-3-methylbutanoate => 3-methyl-2-oxobutanoate + H2O [cytoplasm]. Genes: peg.1315. EC 4.2.1.9
- 2-phospho-D-glycerate hydro-lyase (phosphoenolpyruvate-forming) (rxn00459): (2R)-2-phosphoglycerate <=> phosphoenolpyruvate + H2O [cytoplasm]. Genes: peg.2814. EC 4.2.1.11
